Propanoate metabolism in Ricinus communis
Subsystem of Path2Models BMID000000141336, a genome-scale metabolic model of Ricinus communis. It holds 16 reactions and 27 genes.
The model assigns no subsystems; reactions are grouped by the KEGG pathway of their KEGG reaction, so a group may be only a fragment of its pathway. Arrows are two-way because the pipeline did not curate directions.

1. Acetyl-CoA:acetyl-CoA C-acetyltransferase, EC 2.3.1.16, 2.3.1.9
   CoA + acetoacetyl-CoA(4-) ⇌ 2 acetyl-CoA(4-)  (intracellular)
   Genes: LOC8289695 [RCOM_0690990] or LOC8280756 [RCOM_0860740] or RCOM_1926900
   KEGG R00238

2. malonyl-CoA carboxy-lyase (acetyl-CoA-forming), EC 4.1.1.9
   H(+) + malonyl-CoA(5-) ⇌ CO(2) + acetyl-CoA(4-)  (intracellular)
   Genes: LOC8277976 [RCOM_0903560]
   KEGG R00233

3. 3-Oxopropanoate:NAD+ oxidoreductase (decarboxylating, CoA-acetylating), EC 1.2.1.-, 1.2.1.18, 1.2.1.27
   CoA + 3-oxopropanoate + NAD(+) ⇌ NADH(2-) + CO(2) + acetyl-CoA(4-)  (intracellular)
   Genes: LOC8279211 [RCOM_0818840] or LOC8279212 [RCOM_0818850]
   KEGG R00705

4. 3-Oxopropanoate:NADP+ oxidoreductase (decarboxylating, CoA-acetylating), EC 1.2.1.-, 1.2.1.18
   CO(2) + acetyl-CoA(4-) + NADPH ⇌ CoA + 3-oxopropanoate + NADP(+)  (intracellular)
   Genes: LOC8279211 [RCOM_0818840] or LOC8279212 [RCOM_0818850]
   KEGG R00706

5. 3-oxopropanoate:NADP+ oxidoreductase (CoA-malonylating), EC 1.2.1.-, 1.2.1.18, 1.2.1.75
   H(+) + malonyl-CoA(5-) + NADPH ⇌ CoA + 3-oxopropanoate + NADP(+)  (intracellular)
   Genes: LOC8279211 [RCOM_0818840] or LOC8279212 [RCOM_0818850]
   KEGG R00740

6. Acetyl-CoA:carbon-dioxide ligase (ADP-forming), EC 6.4.1.2
   H(+) + malonyl-CoA(5-) + ADP + phosphate ⇌ acetyl-CoA(4-) + ATP + bicarbonate  (intracellular)
   Genes: LOC8273441 [RCOM_0085190] or RCOM_0354800 or LOC8285053 [RCOM_0525570] or LOC8263032 [RCOM_1033990] or LOC8274267 [RCOM_1077760] or LOC8261849 [RCOM_1614630] or LOC8284571 [RCOM_1657380] or accD [RCOM_ORF00052]
   KEGG R00742

7. (S)-Methylmalonate semialdehyde:NAD+ oxidoreductase (CoA-propanoylating), EC 1.2.1.27
   CoA + NAD(+) + (S)-methylmalonate semialdehyde ⇌ NADH(2-) + CO(2) + propionyl-CoA(4-)  (intracellular)
   Genes: LOC8279211 [RCOM_0818840] or LOC8279212 [RCOM_0818850]
   KEGG R00935

8. 3-Oxopropanoate:NAD+ oxidoreductase (decarboxylating, CoA-acetylating), EC 1.2.1.18
   H(+) + NADH(2-) + (R)-methylmalonyl-CoA(5-) ⇌ CoA + NAD(+) + (S)-methylmalonate semialdehyde  (intracellular)
   Genes: LOC8279211 [RCOM_0818840] or LOC8279212 [RCOM_0818850]
   KEGG R03381

9. 2-Hydroxybutyrate:NAD+ oxidoreductase, EC 1.1.1.27
   H(+) + NADH(2-) + 2-oxobutanoate ⇌ 2-hydroxybutyrate + NAD(+)  (intracellular)
   Genes: LOC8276935 [RCOM_0540790] or LOC8276936 [RCOM_0540800]
   KEGG R01000

10. Propionyladenylate:CoA propionyltransferase, EC 6.2.1.1, 6.2.1.17
   H(+) + AMP + propionyl-CoA(4-) ⇌ CoA + propanoyl-AMP(1-)  (intracellular)
   Genes: LOC8273050 [RCOM_1443610]
   KEGG R00926

11. ATP:propanoate adenylyltransferase, EC 2.8.3.1, 6.2.1.1, 6.2.1.17
   H(+) + ATP + propionate ⇌ diphosphate(3-) + propanoyl-AMP(1-)  (intracellular)
   Genes: LOC8273050 [RCOM_1443610]
   KEGG R01354

12. Propanoyl-CoA:(acceptor) 2,3-oxidoreductase, EC 1.3.8.7, 1.3.99.3
   Electron-transferring flavoprotein + propionyl-CoA(4-) ⇌ a reduced electron-transfer flavoprotein + acryloyl-CoA(4-)  (intracellular)
   Genes: LOC8278765 [RCOM_0682070] or LOC8278766 [RCOM_0682080]
   KEGG R04432

13. 3-Hydroxypropionyl-CoA hydro-lyase, EC 4.2.1.116, 4.2.1.17
   H2O + acryloyl-CoA(4-) ⇌ 3-hydroxypropanoyl-CoA(4-)  (intracellular)
   Genes: LOC8268345 [RCOM_1052220]
   KEGG R03045

14. R03158, EC 3.1.2.4
   H(+) + CoA + 3-hydroxypropanoate ⇌ 3-hydroxypropanoyl-CoA(4-) + H2O  (intracellular)
   Genes: LOC8266690 [RCOM_0659450] or LOC8263093 [RCOM_0696050] or LOC8274184 [RCOM_0920900] or LOC8265828 [RCOM_1609370]
   KEGG R03158

15. Succinate:CoA ligase (ADP-forming), EC 6.2.1.4, 6.2.1.5
   ADP + phosphate + succinyl-CoA(5-) ⇌ CoA + succinate(2-) + ATP  (intracellular)
   Genes: LOC8279687 [RCOM_0258610] or LOC8264500 [RCOM_1669290] or LOC8264501 [RCOM_1669400]
   KEGG R00405

16. Succinate:CoA ligase (GDP-forming), EC 6.2.1.4
   H(+) + CoA + succinate(2-) + GTP ⇌ GDP(2-) + phosphate + succinyl-CoA(5-)  (intracellular)
   Genes: LOC8279687 [RCOM_0258610] or LOC8264500 [RCOM_1669290] or LOC8264501 [RCOM_1669400]
   KEGG R00432

Genes: LOC8279687, LOC8264500, LOC8264501, LOC8289695, LOC8280756, RCOM_1926900, LOC8279211, LOC8279212, LOC8266690, LOC8263093, LOC8274184, LOC8265828, LOC8277976, LOC8273441, RCOM_0354800, LOC8285053, LOC8263032, LOC8274267, LOC8261849, LOC8284571, accD, LOC8273050, LOC8278765, LOC8278766, LOC8276935, LOC8276936, LOC8268345